One subsystem of Path2Models BMID000000140258, a genome-scale metabolic model of Branchiostoma floridae: 3 reactions and 5 genes.
The model assigns no subsystems; reactions are grouped by the KEGG pathway of their KEGG reaction, so a group may be only a fragment of its pathway. Arrows are two-way because the pipeline did not curate directions.

reaction | equation | compartment | EC | gene rule | PMID
Hydroquinone:oxygen oxidoreductase | 2 H2O + 2 1,4-benzoquinone <-> 2 hydroquinone + dioxygen | intracellular | 1.14.18.1 | BRAFLDRAFT_57224 | -
ATP:FMN adenylyltransferase | H(+) + ATP + flavin mononucleotide <-> diphosphate(3-) + FAD | intracellular | 2.7.7.2 | BRAFLDRAFT_255975 | -
riboflavin-5-phosphate phosphohydrolase (acid optimum) | H2O + flavin mononucleotide <-> riboflavin + phosphate | intracellular | 3.1.3.-, 3.1.3.2 | BRAFLDRAFT_216392 or BRAFLDRAFT_222050 or BRAFLDRAFT_76217 | -

Genes: BRAFLDRAFT_57224, BRAFLDRAFT_255975, BRAFLDRAFT_216392, BRAFLDRAFT_222050, BRAFLDRAFT_76217

Subsystem: Riboflavin metabolism